One subsystem of EMBL GEMs Ehrlichia minasensis UFMG EV, a genome-scale metabolic model of Ehrlichia minasensis UFMG EV: 25 reactions and 5 genes.
The model file names no subsystems; reactions are grouped by the subsystem or pathway that their identifiers have in BiGG, VMH, KEGG or MetaCyc, so a group may be only a fragment of its pathway.

1. 4 aminobutyrate reversible transport in via proton symport
   4-Aminobutanoate [extracellular space] + H+ [extracellular space] <-> 4-Aminobutanoate [cytosol] + H+ [cytosol]

2. Acetaldehyde reversible transport
   Acetaldehyde [extracellular space] <-> Acetaldehyde [cytosol]
   Genes: none (spontaneous)

3. N-acetylneuraminate proton symport
   N-Acetylneuraminate [extracellular space] + H+ [extracellular space] -> N-Acetylneuraminate [cytosol] + H+ [cytosol]
   Genes: WP_045170810.1

4. L alanine reversible transport via proton symport
   L-Alanine [extracellular space] + H+ [extracellular space] <-> L-Alanine [cytosol] + H+ [cytosol]
   Genes: WP_045170649.1

5. Alanine-Sodium symporter
   L-Alanine [extracellular space] + Sodium [extracellular space] -> L-Alanine [cytosol] + Sodium [cytosol]
   Genes: WP_045170649.1

6. D arabinose reversible transport
   D Arabinose [extracellular space] <-> D Arabinose [cytosol]

7. Benzoate transport (diffusion)
   Benzoate [extracellular space] <-> Benzoate [cytosol]
   Genes: none (spontaneous)

8. CO2 transporter via diffusion
   CO2 [extracellular space] <-> CO2 [cytosol]
   Genes: none (spontaneous)

9. Glycolate transport via proton symport, reversible
   Glycolate [extracellular space] + H+ [extracellular space] <-> Glycolate [cytosol] + H+ [cytosol]

10. Glycerol transport via channel
   Glycerol [cytosol] <-> Glycerol [extracellular space]

11. Glycine reversible transport via proton symport
   Glycine [extracellular space] + H+ [extracellular space] <-> Glycine [cytosol] + H+ [cytosol]
   Genes: WP_045170649.1

12. Guanine transport
   Guanine [extracellular space] <-> Guanine [cytosol]

13. H2O transport via diffusion
   H2O [extracellular space] <-> H2O [cytosol]
   Genes: none (spontaneous)

14. H2St
   Hydrogen sulfide [extracellular space] <-> Hydrogen sulfide [cytosol]
   Genes: none (spontaneous)

15. Potassium reversible transport  via proton symport
   H+ [extracellular space] + Potassium [extracellular space] -> H+ [cytosol] + Potassium [cytosol]
   Genes: WP_045170711.1

16. Methanol diffusion
   Methanol [extracellular space] <-> Methanol [cytosol]

17. L methionine reversible transport via proton symport
   H+ [extracellular space] + L-Methionine [extracellular space] <-> H+ [cytosol] + L-Methionine [cytosol]

18. Sodium proton antiporter  HNA is 11
   Sodium [cytosol] + H+ [extracellular space] -> H+ [cytosol] + Sodium [extracellular space]
   Genes: WP_045170980.1 or WP_082020011.1

19. Ammonia reversible transport
   Ammonium [extracellular space] <-> Ammonium [cytosol]
   Genes: none (spontaneous)

20. O2 transport  diffusion
   O2 [extracellular space] <-> O2 [cytosol]
   Genes: none (spontaneous)

21. Orotic acid transport inout via proton symporter
   H+ [extracellular space] + Orotate [extracellular space] -> H+ [cytosol] + Orotate [cytosol]

22. Pantothenate sodium symporter
   Sodium [extracellular space] + (R)-Pantothenate [extracellular space] <-> Sodium [cytosol] + (R)-Pantothenate [cytosol]

23. L proline reversible transport via proton symport
   H+ [extracellular space] + L-Proline [extracellular space] <-> H+ [cytosol] + L-Proline [cytosol]
   Genes: WP_045170810.1

24. Succinate transport via proton symport
   H+ [extracellular space] + Succinate [extracellular space] <-> H+ [cytosol] + Succinate [cytosol]

25. Xanthosine transport in via proton symport
   H+ [extracellular space] + Xanthosine [extracellular space] <-> H+ [cytosol] + Xanthosine [cytosol]

Subsystem: Transport, extracellular